Organism: Bifidobacterium apousia. Proteins placed by automatic annotation (unreviewed entries).

Sub-pathway: UDP-N-acetyl-alpha-D-glucosamine from N-acetyl-alpha-D-glucosamine 1-phosphate
Step 1 of 1: UDP-N-acetylglucosamine diphosphorylase (EC 2.7.7.23); glucosamine-1-phosphate N-acetyltransferase (EC 2.3.1.157). Genes: glmU (FPK30_08005, A0A556R161)
  N-acetyl-alpha-D-glucosamine 1-phosphate + UTP + H(+) = UDP-N-acetyl-alpha-D-glucosamine + diphosphate [RHEA:13509]
  alpha-D-glucosamine 1-phosphate + acetyl-CoA = N-acetyl-alpha-D-glucosamine 1-phosphate + CoA + H(+) [RHEA:13725]

Pathway: UDP-N-acetyl-alpha-D-glucosamine biosynthesis (nucleotide-sugar biosynthesis) in Bifidobacterium apousia.
